L-alanine degradation via dehydrogenase pathway in Mesobacillus foraminis

Class: Amino-acid degradation. Proteins placed by automatic annotation (unreviewed entries).

Sub-pathway: NH(3) and pyruvate from L-alanine
Step 1 of 1: alanine dehydrogenase (EC 1.4.1.1). Genes: EV146_107133 (A0A4R2BBZ4)
  L-alanine + NAD(+) + H2O = pyruvate + NH4(+) + NADH + H(+) [RHEA:18405]
